One subsystem of EMBL GEMs Acidiphilium angustum ATCC 35903, a genome-scale metabolic model of Acidiphilium angustum ATCC 35903: 6 reactions and 4 genes.
The model file names no subsystems; reactions are grouped by the subsystem or pathway that their identifiers have in BiGG, VMH, KEGG or MetaCyc, so a group may be only a fragment of its pathway.

- Coenzyme A + H2O → 2 H+ + Pantetheine 4'-phosphate + Adenosine 3',5'-bisphosphate in the cytosol. Acyl Carrier Protein Synthase (EC 3.6.1.-), encoded by WP_029312600.1.
- 2 S-Adenosyl-L-methionine + Coproporphyrinogen III + 2 Nicotinamide adenine dinucleotide phosphate - reduced + 2 Ferredoxin (oxidized form 4:2) → 2 CO2 + 2 5'-Deoxyadenosine + 2 H+ + 2 L-Methionine + 2 Nicotinamide adenine dinucleotide phosphate + Protoporphyrinogen IX + 2 Ferredoxin (reduced form 4:2) in the cytosol. Oxygen Independent coproporphyrinogen-III oxidase, encoded by WP_029313506.1.
- 4-Amino-5-hydroxymethyl-2-methylpyrimidine + CTP → 4-Amino-2-methyl-5-phosphomethylpyrimidine + CDP + H+ in the cytosol. Hydroxymethylpyrimidine kinase (CTP), encoded by WP_029314109.1.
- 4-Amino-5-hydroxymethyl-2-methylpyrimidine + UTP → 4-Amino-2-methyl-5-phosphomethylpyrimidine + H+ + UDP in the cytosol. Hydroxymethylpyrimidine kinase (UTP), encoded by WP_029314109.1.
- 4-Amino-5-hydroxymethyl-2-methylpyrimidine + GTP → 4-Amino-2-methyl-5-phosphomethylpyrimidine + GDP + H+ in the cytosol. Hydroxymethylpyrimidine kinase (GTP), encoded by WP_029314109.1.
- D-4'-Phosphopantothenate + CTP + L-Cysteine → N-((R)-4-Phosphopantothenoyl)-L-cysteine + CDP + H+ + Phosphate in the cytosol. Phosphopantothenate-cysteine ligase (EC 6.3.2.5), encoded by WP_029314068.1.

Genes: WP_029312600.1, WP_029313506.1, WP_029314109.1, WP_029314068.1

Subsystem: Vitamins and Cofactor Biosynthesis